A KEGG organism pathway
Organism: Actinoplanes friuliensis (Prokaryotes > Bacteria > Actinomycetota > Actinoplanes)
The steps and any description are KEGG's general ones. This genome's genes are matched to them by orthology.

Genes:
* secY (AFR_04605): preprotein translocase subunit SecY [K03076]
* AFR_04420: preprotein translocase subunit SecE [K03073]
* AFR_10580: preprotein translocase subunit SecG [K03075]
* AFR_31050: putative protein-export membrane protein SecD [K03072]
* AFR_31045: Protein-export membrane protein secF [K03074]
* AFR_31055: putative preprotein translocase YajC subunit [K03210]
* AFR_37830: Inner membrane protein oxaA [K03217]
* AFR_42985: preprotein translocase subunit YidC [K03217]
* AFR_26775: preprotein translocase subunit SecA [K03070; EC 7.4.2.8]
* AFR_05800: putative preprotein translocase SecA subunit [K03070; EC 7.4.2.8]
* AFR_36370: signal recognition particle protein [K03106; EC 3.6.5.4]
* AFR_36435: signal recognition particle-docking protein FtsY [K03110]
* tatA (AFR_26345): twin arginine translocase protein A [K03116]
* AFR_40060: sec-independent protein translocase protein TatB [K03117]
* AFR_26340: putative sec-independent protein translocase TatC [K03118]
* AFR_36300: signal peptidase I [K03100; EC 3.4.21.89]
* AFR_36305: putative signal peptidase I [K03100; EC 3.4.21.89]
* AFR_10070: putative signal peptidase II [K03101; EC 3.4.23.36]

Name of this pathway: Protein export - Actinoplanes friuliensis
KEGG pathway afs03060
Class: Genetic Information Processing > Folding, sorting and degradation
